Thiamine metabolism in Clostridium nexile DSM 1787
Subsystem of AGORA2 Clostridium nexile DSM 1787, a genome-scale metabolic model of Clostridium nexile DSM 1787, version 2.01. It holds 11 reactions and 17 genes.

reaction | equation | compartment | EC | gene rule | PMID
4-amino-5-hydroxymethyl-2-methylpyrimidine synthetase | 5-amino-1-(5-phospho-D-ribosyl)imidazole + H2O -> 4-Amino-5-hydroxymethyl-2-methylpyrimidine + glycolaldehyde + 0.5 O2 + phosphate | cytosol | - | 500632.7.peg.515 | -
hydroxymethylpyrimidine kinase (ATP) | 4-Amino-5-hydroxymethyl-2-methylpyrimidine + ATP -> 4-Amino-2-methyl-5-phosphomethylpyrimidine + ADP + H+ | cytosol | 2.7.1.49 | 500632.7.peg.514 or 500632.7.peg.942 | -
phosphomethylpyrimidine kinase | 4-Amino-2-methyl-5-phosphomethylpyrimidine + ATP -> 2-Methyl-4-amino-5-hydroxymethylpyrimidine diphosphate + ADP | cytosol | 2.7.4.7 | 500632.7.514_18.peg or 500632.7.942_18.peg | -
thiamine-phosphate diphosphorylase | 2-Methyl-4-amino-5-hydroxymethylpyrimidine diphosphate + 4-Methyl-5-(2-phosphoethyl)-thiazole + H+ -> Diphosphate + Thiamin monophosphate | cytosol | 2.5.1.3 | 500632.7.peg.513 or 500632.7.peg.943 | -
Thiamine-phosphate diphosphorylase | 2-Methyl-4-amino-5-hydroxymethylpyrimidine diphosphate + 4-Methyl-5-[2-(phosphonooxy)ethyl]-1,3-thiazole-2-carboxylate + 2 H+ <-> CO2 + Diphosphate + Thiamin monophosphate | cytosol | - | 500632.7.513_5.peg or 500632.7.943_5.peg | -
4-amino-2-methyl-5-phosphomethylpyrimidine synthetase | 5-amino-1-(5-phospho-D-ribosyl)imidazole + S-Adenosyl-L-methionine -> 4-Amino-2-methyl-5-phosphomethylpyrimidine + carbon monoxide + 5-Deoxyadenosine + Formate + 2 H+ + L-methionine | cytosol | - | 500632.7.515_16.peg | -
tRNA uracil 4-sulfurtransferase | Adenylyl-[ThiS protein] + S-sulfanylcysteine-[IscS protein] + NADPH <-> AMP + HS-[IscS protein] + NADP+ + Thiocarboxy-[ThiS protein] | cytosol | - | 500632.7.304_21.peg | -
thiazole phosphate synthesis | ATP + L-cysteine + 1-deoxy-D-xylulose 5-phosphate + L-tyrosine -> 4-Hydroxy-benzyl alcohol + 4-Methyl-5-(2-phosphoethyl)-thiazole + L-alanine + AMP + CO2 + H2O + H+ + Diphosphate | cytosol | - | 500632.7.peg.2387 or 500632.7.peg.2825 or 500632.7.peg.305 | -
Thiamin Pyrophosphokinase (Ec 2.7.6.2) | ATP + Thiamin -> AMP + H+ + Thiamine diphosphate | cytosol | 2.7.6.2 | 500632.7.peg.3394 | -
thiaminase | H2O + Thiamin -> 4-Amino-5-hydroxymethyl-2-methylpyrimidine + 4-Methyl-5-(2-hydroxyethyl)-thiazole + H+ | cytosol | 3.5.99.2 | 500632.7.peg.941 | -
hydroxyethylthiazole kinase | 4-Methyl-5-(2-hydroxyethyl)-thiazole + ATP -> 4-Methyl-5-(2-phosphoethyl)-thiazole + ADP + H+ | cytosol | 2.7.1.50 | 500632.7.peg.512 | -